Protein lipoylation via exogenous pathway in Uncinocarpus reesii 1704

Class: Protein modification. Proteins placed by automatic annotation (unreviewed entries).

Other members. Genes: UREG_01935 (C4JJX8)
